Organism: Rattus norvegicus (translated from human by orthology)
Evidence: text mining, prediction, high-throughput screens or automatic expansion of pathway diagrams; not curated as such by hand

Text-mined or predicted regulation:
- Transcription factors without a cited paper, each regulates transcription of [this gene product]: A0A8I6ASJ8 [ENCODE-proximal]; Brf2 [ReMap, DoRothEA confidence D]; Esr1, Ets1, Foxa1, Hnf4a, Mitf, Tfap2c [PAZAR, DoRothEA confidence D]

Target: Gnai3
Identifier: P08753
Protein name: Guanine nucleotide-binding protein G(i) subunit alpha-3